Adenosylcobalamin biosynthesis in Vreelandella azerica

Class: Cofactor biosynthesis. Proteins placed by automatic annotation (unreviewed entries).

Sub-pathway: adenosylcobalamin from cob(II)yrinate a,c-diamide
Step 2 of 7: corrinoid adenosyltransferase (EC 2.5.1.17). Genes: cobO (HLB35_02305, A0A7Y3TYE0)
  2 cob(II)yrinate a,c diamide + reduced [electron-transfer flavoprotein] + 2 ATP = 2 adenosylcob(III)yrinate a,c-diamide + 2 triphosphate + oxidized [electron-transfer flavoprotein] + 3 H(+) [RHEA:11528]
  2 cob(II)alamin + reduced [electron-transfer flavoprotein] + 2 ATP = 2 adenosylcob(III)alamin + 2 triphosphate + oxidized [electron-transfer flavoprotein] + 3 H(+) [RHEA:28671]
